# alpha-Linolenic acid metabolism - Vibrio pelagius
KEGG pathway vpg00592
Organism: Vibrio pelagius (Prokaryotes > Bacteria > other Gammaproteobacteria > Vibrio)
Derived from the reference map by orthology, which does not show that the pathway is active here.
Class: Metabolism > Lipid metabolism

## Reactions
  3-Oxo-OPC8-CoA => OPC6-CoA. OPC6-CoA + Acetyl-CoA <=> CoA + 3-Oxo-OPC8-CoA (R07891, EC 2.3.1.16). Catalysed by acetyl-CoA acyltransferase: fadI (LZI70_02710), fadA (LZI70_06825), fadA (LZI70_17880).
  3-Oxo-OPC6-CoA => OPC4-CoA. OPC4-CoA + Acetyl-CoA <=> CoA + 3-Oxo-OPC6-CoA (R07895, EC 2.3.1.16). Catalysed by acetyl-CoA acyltransferase: fadI, fadA.
  3-Oxo-OPC4-CoA => (+)-7-Isojasmonic acid CoA. (+)-7-Isojasmonic acid CoA + Acetyl-CoA <=> CoA + 3-Oxo-OPC4-CoA (R07899, EC 2.3.1.16). Catalysed by acetyl-CoA acyltransferase: fadI, fadA.
